# Chloroalkane and chloroalkene degradation - Pseudactinotalea sp. HY158
KEGG pathway psei00625
Organism: Pseudactinotalea sp. HY158 (Prokaryotes > Bacteria > Actinomycetota > Pseudactinotalea)
The steps and any description are KEGG's general ones. This genome's genes are matched to them by orthology.
Class: Metabolism > Xenobiotics biodegradation and metabolism

## Reactions
Formaldehyde => Formate. Formaldehyde + NAD+ + H2O <=> Formate + NADH + H+ (R00604, EC 1.2.1.46). Catalysed by glutathione-independent formaldehyde dehydrogenase: fdhA (GCE65_14175).
Chloroacetaldehyde => Chloroacetic acid. Chloroacetaldehyde + NAD+ + H2O <=> Chloroacetic acid + NADH + H+ (R05286, EC 1.2.1.3). Catalysed by aldehyde dehydrogenase (NAD+): GCE65_12965, GCE65_15285.
trans-3-Chloroallyl aldehyde => trans-3-Chloroacrylic acid. trans-3-Chloroallyl aldehyde + H2O <=> trans-3-Chloroacrylic acid + 2 H+ (R05237, EC 1.2.1.3). Catalysed by aldehyde dehydrogenase (NAD+): GCE65_12965, GCE65_15285.
cis-3-Chloroallyl aldehyde => cis-3-Chloroacrylic acid. cis-3-Chloroallyl aldehyde + H2O <=> cis-3-Chloroacrylic acid + 2 H+ (R05238, EC 1.2.1.3). Catalysed by aldehyde dehydrogenase (NAD+): GCE65_12965, GCE65_15285.
